One subsystem of AGORA2 Lactobacillus gasseri ERR2221164, a genome-scale metabolic model of Lactobacillus gasseri ERR2221164, version 2.01: 9 reactions and 15 genes.
Reactions are grouped by the subsystem they have in other AGORA2 strains.

1. 6-phospho-beta-galactosidase, EC 3.2.1.85
   H2O + Lactose 6-phosphate ⇌ 6-Phospho-D-galactose + beta D-glucose  (cytoplasm)
   Genes: ERR2221164.contigs.RAST.CDS.1352 or ERR2221164.contigs.RAST.CDS.640

2. galactose-6-phosphate isomerase, EC 5.3.1.26
   6-Phospho-D-galactose ⇌ D-Tagatose 6-phosphate  (cytoplasm)
   Genes: ERR2221164.contigs.RAST.CDS.1341 or ERR2221164.contigs.RAST.CDS.1342

3. b-galactosidase, EC 3.2.1.23
   H2O + Lactose → D-Galactose + D-glucose  (cytoplasm)
   Genes: ERR2221164.contigs.RAST.CDS.1379 or ERR2221164.contigs.RAST.CDS.1684

4. Galactokinase, EC 2.7.1.6
   ATP + D-Galactose → ADP + D-galactopyranose 1-phosphate + H+  (cytoplasm)
   Genes: ERR2221164.contigs.RAST.CDS.1037

5. Galactose-1-Phosphate Uridylyltransferase, EC 2.7.7.10, 2.7.7.64
   D-galactopyranose 1-phosphate + H+ + UTP ⇌ Diphosphate + UDP-D-galactose(2-)  (cytoplasm)
   Genes: ERR2221164.contigs.RAST.CDS.1036 or ERR2221164.contigs.RAST.CDS.189

6. UDPglucose 4-Epimerase, EC 5.1.3.2
   UDPglucose ⇌ UDP-D-galactose(2-)  (cytoplasm)
   Genes: ERR2221164.contigs.RAST.CDS.106 or ERR2221164.contigs.RAST.CDS.5 or ERR2221164.contigs.RAST.CDS.288 or ERR2221164.contigs.RAST.CDS.1039

7. UDPglucose-Hexose-1-Phosphate Uridylyltransferase, EC 2.7.7.12
   D-galactopyranose 1-phosphate + UDPglucose ⇌ D-Glucose 1-phosphate + UDP-D-galactose(2-)  (cytoplasm)

8. UTP-Glucose-1-Phosphate Uridylyltransferase, EC 2.7.7.9
   D-Glucose 1-phosphate + H+ + UTP ⇌ Diphosphate + UDPglucose  (cytoplasm)
   Genes: ERR2221164.contigs.RAST.CDS.1454

9. Tagatose-bisphosphate aldolase, EC 4.1.2.40
   D-Tagatose 1,6-biphosphate ⇌ Dihydroxyacetone phosphate + Glyceraldehyde 3-phosphate  (cytoplasm)
   Genes: ERR2221164.contigs.RAST.CDS.1057

Subsystem: Galactose metabolism